A KEGG organism pathway
Organism: Tetrapisispora phaffii (Eukaryotes > Fungi > Ascomycetes > Saccharomycetes)
Projected from a reference pathway through KEGG orthologs, so not all of it need apply to this organism.

Reaction sequence 1
1. L-Glutamate => gamma-L-Glutamyl-L-cysteine. ATP + L-Glutamate + L-Cysteine <=> ADP + Orthophosphate + gamma-L-Glutamyl-L-cysteine (R00894, EC 6.3.2.2). Catalysed by glutamate---cysteine ligase catalytic subunit: TPHA0I00880 (TPHA_0I00880).
2. gamma-L-Glutamyl-L-cysteine => Glutathione. ATP + gamma-L-Glutamyl-L-cysteine + Glycine <=> ADP + Orthophosphate + Glutathione (R00497, EC 6.3.2.3). Catalysed by glutathione synthase: TPHA0H02650 (TPHA_0H02650).

Further reactions
- 5-Oxoproline => L-Glutamate. ATP + 5-Oxoproline + 2 H2O <=> ADP + Orthophosphate + L-Glutamate (R00251, EC 3.5.2.9). Catalysed by 5-oxoprolinase (ATP-hydrolysing): TPHA0F03670 (TPHA_0F03670).
- NADPH + Glutathione disulfide => NADP+ + Glutathione. 2 Glutathione + NADP+ <=> Glutathione disulfide + NADPH + H+ (R00115, EC 1.8.1.7). Catalysed by glutathione reductase (NADPH): TPHA0A01320 (TPHA_0A01320).
- Glutathione => Cys-Gly + L-Glutamate. Glutathione + H2O <=> Cys-Gly + L-Glutamate (R00494, EC 3.4.19.13). Catalysed by gamma-glutamyltranspeptidase / glutathione hydrolase: TPHA0K01020 (TPHA_0K01020).
- Cys-Gly => Glycine + L-Cysteine. Cys-Gly + H2O <=> L-Cysteine + Glycine (R00899, EC 3.4.13.-). Catalysed by Cys-Gly metallodipeptidase DUG1: TPHA0N01240 (TPHA_0N01240).
- Glutathione + L-Amino acid => (5-L-Glutamyl)-L-amino acid + Cys-Gly. Glutathione + L-Amino acid <=> Cys-Gly + (5-L-Glutamyl)-L-amino acid (R01262, EC 2.3.2.2). Catalysed by gamma-glutamyltranspeptidase / glutathione hydrolase: TPHA0K01020.
- RX + Glutathione => R-S-Glutathione. RX + Glutathione <=> Halide + R-S-Glutathione (R03522, EC 2.5.1.18). Catalysed by glutathione S-transferase: TPHA0O01950 (TPHA_0O01950); glutathione dehydrogenase/transferase: TPHA0C04090 (TPHA_0C04090).
- R-S-Glutathione => R-S-Cysteinylglycine + L-Glutamate. R-S-Glutathione + H2O <=> R-S-Cysteinylglycine + L-Glutamate (R03916, EC 2.3.2.2). Catalysed by gamma-glutamyltranspeptidase / glutathione hydrolase: TPHA0K01020.
- R-S-Cysteinylglycine => S-Substituted L-cysteine + Glycine. R-S-Cysteinylglycine + H2O <=> S-Substituted L-cysteine + Glycine (R04951, EC 3.4.13.-). Catalysed by Cys-Gly metallodipeptidase DUG1: TPHA0N01240.
- Glutathione <=> Cys-Gly + 5-Oxoproline (R11861, EC 4.3.2.7). Catalysed by glutathione-specific gamma-glutamylcyclotransferase: TPHA0B03440 (TPHA_0B03440).
- Spermidine => Spermine. S-Adenosylmethioninamine + Spermidine <=> 5'-Methylthioadenosine + Spermine (R02869, EC 2.5.1.22). Catalysed by spermine synthase: TPHA0A01420 (TPHA_0A01420).
- Tryparedoxin => Tryparedoxin disulfide. 2'-Deoxyribonucleoside diphosphate + Tryparedoxin disulfide + H2O <=> Ribonucleoside diphosphate + Tryparedoxin (R08363, EC 1.17.4.1). Catalysed by ribonucleoside-diphosphate reductase subunit M1: TPHA0J00970 (TPHA_0J00970), TPHA0K00840 (TPHA_0K00840); ribonucleoside-diphosphate reductase subunit M2: TPHA0E03210 (TPHA_0E03210), TPHA0E03220 (TPHA_0E03220), TPHA0N00550 (TPHA_0N00550), TPHA0N00560 (TPHA_0N00560).
- Trypanothione => Trypanothione disulfide. 2'-Deoxyribonucleoside diphosphate + Trypanothione disulfide + H2O <=> Ribonucleoside diphosphate + Trypanothione (R08364, EC 1.17.4.1). Catalysed by ribonucleoside-diphosphate reductase subunit M1: TPHA0J00970, TPHA0K00840; ribonucleoside-diphosphate reductase subunit M2: TPHA0E03210, TPHA0E03220, TPHA0N00550, TPHA0N00560.
- NADP+ => NADPH. Isocitrate + NADP+ <=> 2-Oxoglutarate + CO2 + NADPH + H+ (R00267, EC 1.1.1.42). Catalysed by isocitrate dehydrogenase: TPHA0B02210 (TPHA_0B02210), TPHA0B03660 (TPHA_0B03660).
- NADP+ => NADPH. 6-Phospho-D-gluconate + NADP+ <=> D-Ribulose 5-phosphate + CO2 + NADPH + H+ (R01528, EC 1.1.1.44). Catalysed by 6-phosphogluconate dehydrogenase: TPHA0A05350 (TPHA_0A05350).
- NADP+ => NADPH. beta-D-Glucose 6-phosphate + NADP+ <=> D-Glucono-1,5-lactone 6-phosphate + NADPH + H+ (R02736, EC 1.1.1.363, 1.1.1.49). Catalysed by glucose-6-phosphate 1-dehydrogenase: TPHA0P01820 (TPHA_0P01820).
- L-Ornithine => Putrescine. L-Ornithine <=> Putrescine + CO2 (R00670, EC 4.1.1.17). Catalysed by ornithine decarboxylase: TPHA0B02020 (TPHA_0B02020).
- Putrescine => Spermidine. S-Adenosylmethioninamine + Putrescine <=> 5'-Methylthioadenosine + Spermidine (R01920, EC 2.5.1.16). Catalysed by spermidine synthase: TPHA0A03550 (TPHA_0A03550).
- Cadaverine => Aminopropylcadaverine. S-Adenosylmethioninamine + Cadaverine <=> 5'-Methylthioadenosine + Aminopropylcadaverine (R08359, EC 2.5.1.16). Catalysed by spermidine synthase: TPHA0A03550.

Compounds on the reference map, across all species
NADPH; NADP+; Acetyl-CoA; L-Glutamate; Glycine; Glutathione; Ascorbate; L-Ornithine; L-Cysteine; Glutathione disulfide; Putrescine; L-Amino acid; Spermidine; gamma-L-Glutamyl-L-cysteine; Spermine; RX; Cys-Gly; Cadaverine; 5-Oxoproline; Trypanothione; R-S-Glutathione; Trypanothione disulfide; Bis-gamma-glutamylcystine; (5-L-Glutamyl)-L-amino acid; Dehydroascorbate; S-Substituted L-cysteine; S-Substituted N-acetyl-L-cysteine; R-S-Cysteinylglycine; Glutathionylspermidine; Glutathionylspermine; Bis(glutathionyl)spermine; Bis(glutathionyl)spermine disulfide; Aminopropylcadaverine; Glutathionylaminopropylcadaverine; Homotrypanothione; Homotrypanothione disulfide; Tryparedoxin; Tryparedoxin disulfide

Name of this pathway: Glutathione metabolism - Tetrapisispora phaffii
KEGG pathway tpf00480
Class: Metabolism > Metabolism of other amino acids

Related pathways
- Arginine biosynthesis; Alanine, aspartate and glutamate metabolism; Cysteine and methionine metabolism; Taurine and hypotaurine metabolism; Cyanoamino acid metabolism
